A KEGG organism pathway
Organism: Chiloscyllium punctatum (brownbanded bambooshark) (Eukaryotes > Animals > other Vertebrates > Cartilaginous fishes)
Genes are placed on KEGG's reference pathway by orthology. The organism may not use every step.

## Genes
  get3 (140468073): arsenite/tail-anchored protein-transporting ATPase [K01551; EC 7.3.2.7, 7.3.-.-]
  srp14 (140476508): signal recognition particle subunit SRP14 [K03104]
  srp19 (140485538): signal recognition particle subunit SRP19 [K03105]
  srp54 (140476395): signal recognition particle subunit SRP54 [K03106; EC 3.6.5.4]
  srp68 (140463821): signal recognition particle subunit SRP68 [K03107]
  srp72 (140485520): signal recognition particle subunit SRP72 [K03108]
  srp9 (140455618): signal recognition particle subunit SRP9 [K03109]
  oxa1l (140460192): YidC/Oxa1 family membrane protein insertase [K03217]
  sec61g (140480596): protein transport protein SEC61 subunit gamma and related proteins [K07342]
  sec61b (140480563): protein transport protein SEC61 subunit beta [K09481]
  hspa5 (140469310): endoplasmic reticulum chaperone BiP [K09490; EC 5.6.1.10]
  sec63 (140458215): translocation protein SEC63 [K09540]
  immp1l (140493746): mitochondrial inner membrane protease subunit 1 [K09647; EC 3.4.21.-]
  immp2l (140458058): mitochondrial inner membrane protease subunit 2 [K09648; EC 3.4.21.-]
  srprb (140479078): signal recognition particle receptor subunit beta [K12272]
  sec62 (140478763): translocation protein SEC62 [K12275]
  spcs1 (140483690): signal peptidase complex subunit 1 [K12946; EC 3.4.-.-]
  spcs2 (140481086): signal peptidase complex subunit 2 [K12947; EC 3.4.-.-]
  140491965: signal peptidase complex subunit 3 [K12948; EC 3.4.-.-]
  spcs3 (140495431): signal peptidase complex subunit 3 [K12948; EC 3.4.-.-]
  srpra (140494090): signal recognition particle receptor subunit alpha [K13431]
  140494742: small glutamine-rich tetratricopeptide repeat-containing protein alpha [K16365]
  get4 (140464587): Golgi to ER traffic protein 4 [K23387]
  ubl4a (140473271): ubiquitin-like protein 4 [K23388]
  bag6l (140455359): large proline-rich protein BAG6 [K23390]
  tmem208 (140453176): SRP-independent targeting protein 2 [K27164]

This pathway is Protein export - Chiloscyllium punctatum (brownbanded bambooshark).
KEGG pathway cpun03060
Class: Genetic Information Processing > Folding, sorting and degradation
